# Desulfomicrobium orale DSM 12838

Carbohydrate-active enzymes of this genome, by CAZy family (locus or protein name [GenBank protein]).
Taxonomy ID: 888061
Lineage: cellular organisms; Bacteria; Pseudomonadati; Thermodesulfobacteriota; Desulfovibrionia; Desulfovibrionales; Desulfomicrobiaceae; Desulfomicrobium; Desulfomicrobium orale
Glycoside Hydrolases (GH) in 10 proteins; GlycosylTransferases (GT) in 46 proteins; Polysaccharide Lyases (PL) in 1 proteins; Carbohydrate Esterases (CE) in 1 proteins; Carbohydrate-Binding Modules (CBM) in 3 proteins

GH23
  AXF15_09980 [AMD93393.1]
  AXF15_08835 [AMD93195.1]
GH23+CBM50+CBM50+CBM50
  AXF15_06195 [AMD92731.1]
GH57
  AXF15_01500 [AMD91921.1]
GH77
  AXF15_04865 [AMD92508.1]
GH102
  AXF15_06650 [AMD92813.1]
GH186
  AXF15_06610 [AMD92806.1]
  AXF15_10495 [AMD93484.1]
GT1
  AXF15_12910 (fragment) [AMD93909.1]
GT2
  AXF15_05190 [AMD92565.1]
  AXF15_01715 [AMD91955.1]
  AXF15_10505 [AMD93486.1]
  AXF15_05430 [AMD92611.1]
  AXF15_07100 [AMD92891.1]
  AXF15_03335 [AMD92238.1]
  AXF15_00585 [AMD91759.1]
  AXF15_00650 [AMD91771.1]
GT4
  AXF15_02510 [AMD92087.1]
  AXF15_12765 [AMD93884.1]
  AXF15_12905 [AMD93908.1]
  AXF15_02265 [AMD92046.1]
  AXF15_08940 [AMD93214.1]
  AXF15_11910 [AMD93731.1]
  AXF15_07145 (fragment) [AMD92898.1]
  AXF15_02250 [AMD92044.1]
  AXF15_00565 [AMD91755.1]
  AXF15_12900 [AMD93907.1]
  AXF15_02500 [AMD92085.1]
  AXF15_00130 [AMD91675.1]
  AXF15_01720 [AMD91956.1]
  AXF15_02490 [AMD92083.1]
  AXF15_02600 [AMD92103.1]
  AXF15_01725 [AMD91957.1]
GT4+GT2
  AXF15_02535 (fragment) [AMD92092.1]
GT5
  AXF15_09770 [AMD93359.1]
GT9
  AXF15_13035 [AMD93930.1]
  AXF15_05130 [AMD92554.1]
  AXF15_09510 [AMD93309.1]
  AXF15_01860 [AMD91982.1]
GT19
  AXF15_04430 [AMD92430.1]
GT28
  AXF15_02360 [AMD92062.1]
GT30
  AXF15_00535 [AMD91749.1]
GT35
  AXF15_11960 [AMD93741.1]
  AXF15_05735 [AMD92653.1]
GT51
  AXF15_00350 [AMD91716.1]
  AXF15_05225 [AMD92572.1]
  AXF15_05525 [AMD92624.1]
GT66
  AXF15_02595 [AMD92102.1]
GT83
  AXF15_08910 (fragment) [AMD93208.1]
GT119
  AXF15_02365 [AMD92063.1]
  AXF15_04230 [AMD92396.1]
GT121
  AXF15_02505 [AMD92086.1]
GTnc
  AXF15_05435 [AMD92612.1]
PLnc
  AXF15_02255 [AMD93972.1]
CE11
  AXF15_01125 [AMD91858.1]
CBM48+GH13
  AXF15_04860 [AMD92507.1]
  AXF15_04360 [AMD92418.1]